L-proline biosynthesis in Acidovorax carolinensis

Class: Amino-acid biosynthesis. Proteins placed by automatic annotation (unreviewed entries).

Sub-pathway: L-glutamate 5-semialdehyde from L-glutamate
Step 1 of 2: glutamate 5-kinase (EC 2.7.2.11). Genes: proB (CBP34_15805, A0A240U7B7), proB (CBP36_15410, A0A240UIS8)
  L-glutamate + ATP = L-glutamyl 5-phosphate + ADP [RHEA:14877]
Step 2 of 2: glutamate-5-semialdehyde dehydrogenase (EC 1.2.1.41). Genes: proA (CBP34_18170, A0A240U739), proA (CBP36_17830, A0A240UG03)
  L-glutamate 5-semialdehyde + phosphate + NADP(+) = L-glutamyl 5-phosphate + NADPH + H(+) [RHEA:19541]

Sub-pathway: L-proline from L-glutamate 5-semialdehyde
Step 1 of 1: pyrroline-5-carboxylate reductase (EC 1.5.1.2). Genes: proC (CBP34_17585, A0A240U6V6)
  L-proline + NAD(+) = (S)-1-pyrroline-5-carboxylate + NADH + 2 H(+) [RHEA:14105]
  L-proline + NADP(+) = (S)-1-pyrroline-5-carboxylate + NADPH + 2 H(+) [RHEA:14109]
Step 1 of 1: pyrroline-5-carboxylate reductase (EC 1.5.1.2). Genes: proC (CBP36_17230, A0A240UGU4)
  L-proline + NADP(+) = (S)-1-pyrroline-5-carboxylate + NADPH + 2 H(+) [RHEA:14109]
  L-proline + NAD(+) = (S)-1-pyrroline-5-carboxylate + NADH + 2 H(+) [RHEA:14105]
